Pathway: Quorum sensing - Providencia huaxiensis
KEGG pathway prq02024
Organism: Providencia huaxiensis (Prokaryotes > Bacteria > Enterobacteria > Providencia)
Projected from a reference pathway through KEGG orthologs, so not all of it need apply to this organism.
Class: Cellular Processes > Cellular community - prokaryotes

Quorum sensing (QS) is a regulatory system that allows bacteria to share information about cell density and adjust gene expression accordingly. All QS bacteria produce and release chemical signal molecules called autoinducers (AIs) that increase in concentration as a function of cell density. The most commonly studied AIs belong to one of the following three categories: acylated homoserine lactones, also referred to as AI-1, used by Gram-negative bacteria; peptide signals, used by Gram-positive bacteria; and AI-2, used by both Gram-negative and Gram-positive bacteria. QS can be divided into at least 4 steps: production of AIs by the bacterial cell; release of AIs, either actively or passively, into the surrounding environment; recognition of AIs by specific receptors; and leading to changes in gene regulation once they exceed a threshold concentration. The processes controlled by QS include virulence, competence, conjugation, antibiotic production, motility, sporulation, and biofilm formation.

[Interactions and regulation (reference wiring, genes placed by orthology)]
qseC activates CYG50_18035 [qseB], kdpE and glrR by phosphorylation.
glrR indirectly represses expression of CYG50_01935 [fusK] and CYG50_01940 [fusR].
CYG50_18035 [qseB] induces expression of flhD/CYG50_12585 [flhD] and flhC/CYG50_01395 [flhC]/CYG50_12590 [flhC].
CYG50_18035 [qseB] represses expression of CYG50_01935 [fusK] and CYG50_01940 [fusR].
CYG50_01945 [glrK] activates glrR by phosphorylation.
luxS is linked to R-THMF (relation type not given).
CYG50_01935 [fusK] activates CYG50_01940 [fusR] by phosphorylation.
crp/CYG50_19110 [crp] induces expression of zur.

[Genes]
luxS (CYG50_10850): S-ribosylhomocysteine lyase [K07173; EC 4.4.1.21]
hfq (CYG50_17930): RNA chaperone Hfq [K03666]
CYG50_04860: anthranilate synthase component 1 [K01657; EC 4.1.3.27]
CYG50_04855: anthranilate synthase component II [K01658; EC 4.1.3.27]
CYG50_07500: 3-deoxy-7-phosphoheptulonate synthase [K01626; EC 2.5.1.54]
aroG (CYG50_10210): 3-deoxy-7-phosphoheptulonate synthase AroG [K01626; EC 2.5.1.54]
CYG50_10805: 3-deoxy-7-phosphoheptulonate synthase [K01626; EC 2.5.1.54]
qseC (CYG50_18040): two-component system sensor histidine kinase QseC [K07645; EC 2.7.13.3]
CYG50_18035: response regulator [K07666]
CYG50_01945: HAMP domain-containing histidine kinase [K07711; EC 2.7.13.3]
glrR (CYG50_01955): two-component system response regulator GlrR [K07715]
flhD (CYG50_08840): flagellar transcriptional regulator FlhD [K02403]
CYG50_12585: transcriptional regulator [K02403]
CYG50_01395: regulator [K02402]
flhC (CYG50_08835): flagellar transcriptional regulator FlhC [K02402]
CYG50_12590: transcriptional regulator [K02402]
kdpE (CYG50_10385): two-component system response regulator KdpE [K07667]
CYG50_01935: MASE1 sensor histidine kinase [K20263; EC 2.7.13.3]
CYG50_01940: response regulator transcription factor [K20264]
CYG50_17160: glutamate decarboxylase [K01580; EC 4.1.1.15]
gadC (CYG50_17155): glutamate:gamma-aminobutyrate antiporter [K20265]
trbJ (CYG50_04390): P-type conjugative transfer protein TrbJ [K20266]
trbL (CYG50_04400): P-type conjugative transfer protein TrbL [K07344]
CYG50_14085: ABC transporter substrate-binding protein [K02055]
CYG50_14100: ABC transporter permease [K02053]
CYG50_14095: ABC transporter permease subunit [K02054]
CYG50_14105: ABC transporter ATP-binding protein [K02052]
CYG50_19580: branched-chain amino acid ABC transporter substrate-binding protein [K01999]
livH (CYG50_19585): high-affinity branched-chain amino acid ABC transporter permease LivH [K01997]
CYG50_19590: high-affinity branched-chain amino acid ABC transporter permease LivM [K01998]
CYG50_19595: ABC transporter ATP-binding protein [K01995]
livF (CYG50_19600): high-affinity branched-chain amino acid ABC transporter ATP-binding protein LivF [K01996]
CYG50_13785: hypothetical protein [K20276]
fadD (CYG50_06270): long-chain-fatty-acid--CoA ligase FadD [K01897; EC 6.2.1.3]
CYG50_22520: long-chain fatty acid--CoA ligase [K01897; EC 6.2.1.3]
crp (CYG50_14455): cAMP-activated global transcriptional regulator CRP [K10914]
CYG50_19110: Crp/Fnr family transcriptional regulator [K10914]
zur (CYG50_13920): zinc uptake transcriptional repressor Zur [K09823]
ribA (CYG50_04945): GTP cyclohydrolase II [K01497; EC 3.5.4.25]
ribD (CYG50_12055): bifunctional diaminohydroxyphosphoribosylaminopyrimidine deaminase/5-amino-6-(5-phosphoribosylamino)uracil reductase RibD [K11752; EC 3.5.4.26, 1.1.1.193]
CYG50_13695: efflux RND transporter periplasmic adaptor subunit [K18306]
mexI (CYG50_13700): MexW/MexI family multidrug efflux RND transporter permease subunit [K18307]
CYG50_18685: TolC family protein [K18139]
CYG50_04755: oligopeptide ABC transporter substrate-binding protein OppA [K15580]
oppA (CYG50_04760): oligopeptide ABC transporter substrate-binding protein OppA [K15580]
oppB (CYG50_04765): oligopeptide ABC transporter permease OppB [K15581]
oppC (CYG50_04770): oligopeptide ABC transporter permease OppC [K15582]
CYG50_04775: ABC transporter ATP-binding protein [K15583]
CYG50_04780: ABC transporter ATP-binding protein [K10823]
CYG50_18945: ABC transporter substrate-binding protein [K02035]
CYG50_20260: ABC transporter substrate-binding protein [K02035]
CYG50_18950: ABC transporter permease [K02033]
CYG50_20265: ABC transporter permease [K02033]
CYG50_18955: dipeptide/oligopeptide/nickel ABC transporter permease/ATP-binding protein [K02031, K02034]
CYG50_20270: ABC transporter permease [K02034]
CYG50_20275: ATP-binding cassette domain-containing protein [K02031]
CYG50_18960: ABC transporter ATP-binding protein [K02032]
CYG50_20280: ATP-binding cassette domain-containing protein [K02032]
yidC (CYG50_16210): membrane protein insertase YidC [K03217]
secE (CYG50_14310): preprotein translocase subunit SecE [K03073]
secG (CYG50_18180): preprotein translocase subunit SecG [K03075]
secY (CYG50_17425): preprotein translocase subunit SecY [K03076]
yajC (CYG50_12075): preprotein translocase subunit YajC [K03210]
secA (CYG50_22630): preprotein translocase subunit SecA [K03070; EC 7.4.2.8]
ftsY (CYG50_19550): signal recognition particle-docking protein FtsY [K03110]
secB (CYG50_16565): protein-export chaperone SecB [K03071]
CYG50_10835: signal recognition particle protein [K03106; EC 3.6.5.4]

[Compounds on the reference map, across all species]
Oxygen; Orthophosphate; Sulfate; Succinate semialdehyde; 4-Aminobutanoate; L-Noradrenaline; L-Adrenaline; L-Fucose; N-Butyryl-L-homoserine lactone; N-(3-Oxooctanoyl)homoserine lactone; N-Heptanoylhomoserine lactone; N-(3-Hydroxy-7-cis-tetradecenoyl)homoserine lactone; 2-Heptyl-3-hydroxy-quinolone; AI-2; 3',5'-Cyclic diGMP; CAI-1; N-Acyl-L-homoserine lactone; cis-11-Methyl-2-dodecenoic acid; 2-Heptyl-4(1H)-quinolone; N-(4-Coumaroyl)-L-homoserine lactone; (4S)-4-Hydroxy-5-phosphooxypentane-2,3-dione; N-(3-Hydroxybutanoyl)-L-homoserine lactone; N-Hexanoyl-L-homoserine lactone; N-(3-Oxohexanoyl)-L-homoserine lactone; N-Octanoyl-L-homoserine lactone; N-3-Hydroxyoctanoyl-L-homoserine lactone; N-3-Oxo-dodecanoyl-L-homoserine lactone; cis-2-Dodecenoic acid; AIP-1; CSP; CSP; Blp; SHP2; SHP3; cCF10; iCF10; cAD1; iAD1; ComX pheromone; PhrA pentapeptide; PhrC pentapeptide; PhrE pentapeptide; PhrF pentapeptide; PhrG pentapeptide; PhrH pentapeptide; PhrK pentapeptide; NprX peptide; PapR peptide; AIP-2; AIP-3; AIP-4; AgrD peptide; AgrD1 peptide; GBAP; R-THMF

[Related pathways]
Flagellar assembly
